CTP biosynthesis via de novo pathway in Sphingobacterium haloxyli

Class: Pyrimidine metabolism. Proteins placed by automatic annotation (unreviewed entries).

Sub-pathway: UDP from UMP (UMPK route)
Step 1 of 1: UMP kinase (EC 2.7.4.22). Genes: pyrH (C5745_10825, A0A2S9J3G9)
  UMP + ATP = UDP + ADP [RHEA:24400]

Sub-pathway: CTP from UDP
Step 2 of 2: CTP synthase (glutamine hydrolyzing) (EC 6.3.4.2). Genes: pyrG (C5745_08815, A0A2S9J5H5)
  UTP + L-glutamine + ATP + H2O = CTP + L-glutamate + ADP + phosphate + 2 H(+) [RHEA:26426]
  L-glutamine + H2O = L-glutamate + NH4(+) [RHEA:15889]
  UTP + NH4(+) + ATP = CTP + ADP + phosphate + 2 H(+) [RHEA:16597]
